A KEGG organism pathway
Organism: Reichenbachiella agarivorans (Prokaryotes > Bacteria > Bacteroidota > Reichenbachiella)
Projected from a reference pathway through KEGG orthologs, so not all of it need apply to this organism.

[Reaction sequence 1]
Step 1: Pyruvate + Thiamin diphosphate => 2-(alpha-Hydroxyethyl)thiamine diphosphate. Pyruvate + Thiamin diphosphate <=> 2-(alpha-Hydroxyethyl)thiamine diphosphate + CO2 (R00014, EC 1.2.4.1). Catalysed by pyruvate dehydrogenase E1 component subunit alpha: pdhA (N6H18_04905); pyruvate dehydrogenase E1 component subunit beta: N6H18_17745.
Step 2: 2-(alpha-Hydroxyethyl)thiamine diphosphate + Enzyme N6-(lipoyl)lysine <=> [Dihydrolipoyllysine-residue acetyltransferase] S-acetyldihydrolipoyllysine + Thiamin diphosphate (R03270, EC 1.2.4.1). Catalysed by pyruvate dehydrogenase E1 component subunit alpha: pdhA; pyruvate dehydrogenase E1 component subunit beta: N6H18_17745.
Step 3: [Dihydrolipoyllysine-residue acetyltransferase] S-acetyldihydrolipoyllysine <=> Acetyl-CoA + Enzyme N6-(dihydrolipoyl)lysine. Acetyl-CoA + Enzyme N6-(dihydrolipoyl)lysine <=> CoA + [Dihydrolipoyllysine-residue acetyltransferase] S-acetyldihydrolipoyllysine (R02569, EC 2.3.1.12). Catalysed by pyruvate dehydrogenase E2 component (dihydrolipoyllysine-residue acetyltransferase): N6H18_03585.
Alternative to steps 1-3: Pyruvate => Acetyl-CoA. Pyruvate + CoA + NAD+ <=> Acetyl-CoA + CO2 + NADH + H+ (R00209, EC 1.2.1.104). Catalysed by pyruvate dehydrogenase E1 component subunit alpha: pdhA; pyruvate dehydrogenase E1 component subunit beta: N6H18_17745; dihydrolipoyl dehydrogenase: lpdA (N6H18_04085), lpdA (N6H18_09060), N6H18_13055; pyruvate dehydrogenase E2 component (dihydrolipoyllysine-residue acetyltransferase): N6H18_03585.
Step 4: Enzyme N6-(dihydrolipoyl)lysine <=> Enzyme N6-(lipoyl)lysine. Enzyme N6-(dihydrolipoyl)lysine + NAD+ <=> Enzyme N6-(lipoyl)lysine + NADH + H+ (R07618, EC 1.8.1.4). Catalysed by dihydrolipoyl dehydrogenase: lpdA, N6H18_13055.

[Reaction sequence 2]
Step 1: Acetyl-CoA <=> Acetyl phosphate. Acetyl-CoA + Orthophosphate <=> CoA + Acetyl phosphate (R00230, EC 2.3.1.8). Catalysed by phosphate acetyltransferase: pta (N6H18_00590).
Step 2: Acetyl phosphate <=> Acetate. ATP + Acetate <=> ADP + Acetyl phosphate (R00315, EC 2.7.2.1). Catalysed by acetate kinase: N6H18_00595.

[Reaction sequence 3]
Step 1: Phosphoenolpyruvate + CO2 => Oxaloacetate. Orthophosphate + Oxaloacetate <=> H2O + Phosphoenolpyruvate + CO2 (R00345, EC 4.1.1.31). Catalysed by phosphoenolpyruvate carboxylase: N6H18_14075.
Step 2: Oxaloacetate <=> (S)-Malate. (S)-Malate + NAD+ <=> Oxaloacetate + NADH + H+ (R00342, EC 1.1.1.37). Catalysed by malate dehydrogenase: mdh (N6H18_09725).

[Further reactions]
(S)-Malate <=> Pyruvate + CO2. (S)-Malate + NADP+ <=> Pyruvate + CO2 + NADPH + H+ (R00216, EC 1.1.1.40). Catalysed by malate dehydrogenase (oxaloacetate-decarboxylating)(NADP+): N6H18_04770.
Phosphoenolpyruvate => Pyruvate. ATP + Pyruvate <=> ADP + Phosphoenolpyruvate (R00200, EC 2.7.1.40). Catalysed by pyruvate kinase: pyk (N6H18_13070).
Acetyl phosphate => Acetate. Acetyl phosphate + H2O <=> Acetate + Orthophosphate (R00317, EC 3.6.1.7). Catalysed by acylphosphatase: N6H18_00485.
Acetate <=> Acetyl adenylate. ATP + Acetate <=> Diphosphate + Acetyl adenylate (R00316, EC 6.2.1.1). Catalysed by acetyl-CoA synthetase: acs (N6H18_04555).
Acetyl adenylate <=> Acetyl-CoA. Acetyl adenylate + CoA <=> AMP + Acetyl-CoA (R00236, EC 6.2.1.1). Catalysed by acetyl-CoA synthetase: acs.
Acetyl-CoA => Acetoacetyl-CoA. 2 Acetyl-CoA <=> CoA + Acetoacetyl-CoA (R00238, EC 2.3.1.9). Catalysed by acetyl-CoA C-acetyltransferase: N6H18_08420.
Pyruvate => Oxaloacetate. ATP + Pyruvate + HCO3- <=> ADP + Orthophosphate + Oxaloacetate (R00344, EC 6.4.1.1). Catalysed by pyruvate carboxylase: N6H18_15540.
Acetyl-CoA => Malonyl-CoA. ATP + Acetyl-CoA + HCO3- <=> ADP + Orthophosphate + Malonyl-CoA (R00742, EC 6.4.1.2). Catalysed by acetyl-CoA carboxylase, biotin carboxylase subunit: accC (N6H18_09630), accC (N6H18_16280); acetyl-CoA carboxylase carboxyl transferase subunit alpha: N6H18_17730; acetyl-CoA carboxylase carboxyl transferase subunit beta: accD (N6H18_03835); acetyl-CoA carboxylase biotin carboxyl carrier protein: accB (N6H18_09635).
Acetyl-CoA => alpha-Isopropylmalate. alpha-Isopropylmalate + CoA <=> Acetyl-CoA + 3-Methyl-2-oxobutanoic acid + H2O (R01213, EC 2.3.3.13). Catalysed by 2-isopropylmalate synthase: N6H18_08430.
(R)-Lactate <=> Pyruvate. (R)-Lactate + NAD+ <=> Pyruvate + NADH + H+ (R00704, EC 1.1.1.28). Catalysed by D-lactate dehydrogenase: N6H18_02975.
Oxaloacetate <=> Phosphoenolpyruvate. ATP + Oxaloacetate <=> ADP + Phosphoenolpyruvate + CO2 (R00341, EC 4.1.1.49). Catalysed by phosphoenolpyruvate carboxykinase (ATP): pckA (N6H18_18155).
Phosphoenolpyruvate => Pyruvate. Nucleoside triphosphate + Pyruvate <=> NDP + Phosphoenolpyruvate (R02320, EC 2.7.1.40). Catalysed by pyruvate kinase: pyk.
(S)-Malate <=> Fumarate. (S)-Malate <=> Fumarate + H2O (R01082, EC 4.2.1.2). Catalysed by fumarate hydratase, class II: fumC (N6H18_03820).
Ethanol <=> Acetaldehyde. Ethanol + NADP+ <=> Acetaldehyde + NADPH + H+ (R00746, EC 1.1.1.2). Catalysed by alcohol dehydrogenase (NADP+): N6H18_00615.
Acetaldehyde <=> Acetate. Acetaldehyde + NAD+ + H2O <=> Acetate + NADH + H+ (R00710, EC 1.2.1.3). Catalysed by aldehyde dehydrogenase (NAD+): N6H18_01555.
(R)-S-Lactoylglutathione => (R)-Lactate. (R)-S-Lactoylglutathione + H2O <=> Glutathione + (R)-Lactate (R01736, EC 3.1.2.6). Catalysed by hydroxyacylglutathione hydrolase: N6H18_04725.
Methylglyoxal => Pyruvate. Methylglyoxal + NAD+ + H2O <=> Pyruvate + NADH + H+ (R00203, EC 1.2.1.22). Catalysed by lactaldehyde dehydrogenase / glycolaldehyde dehydrogenase: aldA (N6H18_11580).
(S)-Lactaldehyde => (S)-Lactate. (S)-Lactaldehyde + NAD+ + H2O <=> (S)-Lactate + NADH + H+ (R01446, EC 1.2.1.22). Catalysed by lactaldehyde dehydrogenase / glycolaldehyde dehydrogenase: aldA.

[Compounds on the reference map, across all species]
Pyruvate; Acetyl-CoA; Acetate; Oxaloacetate; Succinate; Formate; Thiamin diphosphate; Phosphoenolpyruvate; Malonyl-CoA; Acetaldehyde; Fumarate; (S)-Malate; (S)-Lactate; Acetyl phosphate; (R)-Lactate; Acetoacetyl-CoA; (S)-Lactaldehyde; Ethanol; Methylglyoxal; (R)-Lactaldehyde; (R)-2-Hydroxybutane-1,2,4-tricarboxylate; (R)-2-Ethylmalate; alpha-Isopropylmalate; Acetylenedicarboxylate; (R)-S-Lactoylglutathione; 2-Hydroxyethylenedicarboxylate; 2-(alpha-Hydroxyethyl)thiamine diphosphate; Acetyl adenylate; 2-Propylmalate; Enzyme N6-(lipoyl)lysine; Enzyme N6-(dihydrolipoyl)lysine; [Dihydrolipoyllysine-residue acetyltransferase] S-acetyldihydrolipoyllysine

The pathway described above: Pyruvate metabolism - Reichenbachiella agarivorans
KEGG pathway rek00620
Class: Metabolism > Carbohydrate metabolism

[Modules complete in this genome]
Phosphate acetyltransferase-acetate kinase pathway, acetyl-CoA => acetate (M00579)
CAM (Crassulacean acid metabolism), dark (M00168)
Pyruvate oxidation, pyruvate => acetyl-CoA (M00307)

[Related pathways]
Glycolysis / Gluconeogenesis; Citrate cycle (TCA cycle); Fatty acid biosynthesis; Alanine, aspartate and glutamate metabolism; Glycine, serine and threonine metabolism; Valine, leucine and isoleucine biosynthesis; Lysine biosynthesis; Glyoxylate and dicarboxylate metabolism; Propanoate metabolism; Butanoate metabolism; Nicotinate and nicotinamide metabolism
